UDP-N-acetyl-alpha-D-glucosamine biosynthesis in Rhizobium album

Class: Nucleotide-sugar biosynthesis. Proteins placed by automatic annotation (unreviewed entries).

Sub-pathway: UDP-N-acetyl-alpha-D-glucosamine from N-acetyl-alpha-D-glucosamine 1-phosphate
Step 1 of 1: UDP-N-acetylglucosamine diphosphorylase (EC 2.7.7.23); glucosamine-1-phosphate N-acetyltransferase (EC 2.3.1.157). Genes: glmU (DEM27_08400, A0A2U2DSY1)
  N-acetyl-alpha-D-glucosamine 1-phosphate + UTP + H(+) = UDP-N-acetyl-alpha-D-glucosamine + diphosphate [RHEA:13509]
  alpha-D-glucosamine 1-phosphate + acetyl-CoA = N-acetyl-alpha-D-glucosamine 1-phosphate + CoA + H(+) [RHEA:13725]
